Beta-carotene biosynthesis in Fusarium venenatum

Class: Carotenoid biosynthesis. Proteins placed by automatic annotation (unreviewed entries).

Member: lycopene beta-cyclase (EC 5.5.1.19); 15-cis-phytoene synthase (EC 2.5.1.32). Genes: A0A2L2SVD8
  gamma-carotene = all-trans-beta-carotene [RHEA:32239]
  all-trans-lycopene = gamma-carotene [RHEA:32219]
  2 (2E,6E,10E)-geranylgeranyl diphosphate = 15-cis-phytoene + 2 diphosphate [RHEA:34475]
